Pathway: Tyrosine metabolism - Gimesia benthica
KEGG pathway gim00350
Organism: Gimesia benthica (Prokaryotes > Bacteria > Planctomycetota > Gimesia)
Derived from the reference map by orthology, which does not show that the pathway is active here.
Class: Metabolism > Amino acid metabolism

Reactions
- L-Tyrosine <=> 3-(4-Hydroxyphenyl)pyruvate. L-Tyrosine + 2-Oxoglutarate <=> 3-(4-Hydroxyphenyl)pyruvate + L-Glutamate (R00734, EC 2.6.1.1, 2.6.1.9). Catalysed by aspartate aminotransferase: F1728_21775, F1728_26440; histidinol-phosphate aminotransferase: hisC (F1728_10980).
- 2,4-Dihydroxyhept-2-enedioate => Succinate semialdehyde. Succinate semialdehyde + Pyruvate <=> 2,4-Dihydroxyhept-2-enedioate (R01647, EC 4.1.2.52). Catalysed by 4-hydroxy-2-oxoheptanedioate aldolase: F1728_22410, F1728_11390, F1728_10265.
